Amino acid metabolism > degradation > lysine > bifunctional lysine ketoglutarate reductase and saccharopine dehydrogenase
Secale cereale, MapMan bin assignment (PLAZA 5.0)

Identifier: 4.2.4.1
Parent bin: Amino acid metabolism > degradation > lysine

Genes assigned to this bin (1):
- GWHGASIY033656
